# Zeatin biosynthesis - Abrus precatorius (Indian licorice)
KEGG pathway aprc00908
Organism: Abrus precatorius (Indian licorice) (Eukaryotes > Plants > Eudicots > Pea family)
Derived from the reference map by orthology, which does not show that the pathway is active here.
Class: Metabolism > Metabolism of terpenoids and polyketides

## Reactions
* Dimethylallyl diphosphate + tRNA => tRNA containing 6-isopentenyladenosine. Dimethylallyl diphosphate + tRNA adenine <=> Diphosphate + tRNA containing 6-isopentenyladenosine (R01122, EC 2.5.1.75). Catalysed by tRNA dimethylallyltransferase: 113854701, 113858491.
* UDP-glucose + cis-Zeatin => O-beta-D-Glucopyranosyl-cis-zeatin + UDP. UDP-glucose + cis-Zeatin <=> UDP + O-beta-D-Glucopyranosyl-cis-zeatin (R07260, EC 2.4.1.215). Catalysed by cis-zeatin O-glucosyltransferase: 113860875, 113871431, 113873633, 113873690.
* Dimethylallyl diphosphate + AMP => N6-(delta2-Isopentenyl)-adenosine 5'-monophosphate. Dimethylallyl diphosphate + AMP <=> Diphosphate + N6-(delta2-Isopentenyl)-adenosine 5'-monophosphate (R04038, EC 2.5.1.27). Catalysed by adenylate dimethylallyltransferase (cytokinin synthase): 113852975, 113862126, 113870345, 113873555, 113873643, 113874653.
* N6-(delta2-Isopentenyl)-adenosine 5'-monophosphate => trans-Zeatin riboside monophosphate. N6-(delta2-Isopentenyl)-adenosine 5'-monophosphate + [Reduced NADPH---hemoprotein reductase] + Oxygen <=> trans-Zeatin riboside monophosphate + [Oxidized NADPH---hemoprotein reductase] + H2O (R08055). Catalysed by cytokinin trans-hydroxylase: 113863569, 113868068.
* Dihydrozeatin + UDP-glucose => UDP + Dihydrozeatin-O-glucoside. Dihydrozeatin + UDP-glucose <=> Dihydrozeatin-O-glucoside + UDP (R08076, EC 2.4.1.-). Catalysed by UDP-glucosyltransferase 73C: 113860705, 113860706, 113860837, 113861389, 113863238, 113863319, 113870855, 113870858, 113872389.
* N6-(Delta2-Isopentenyl)-adenine => 3-Methyl-2-butenal + Adenine. N6-(Delta2-Isopentenyl)-adenine + H2O + Acceptor <=> Adenine + 3-Methyl-2-butenal + Reduced acceptor (R05708, EC 1.5.99.12). Catalysed by cytokinin dehydrogenase: 113846270, 113848196, 113852993, 113863018, 113864799, 113865109, 113865371, 113866235, 113874330, 113874738.
* Dimethylallyl diphosphate + ATP => Isopentenyladenosine-5'-triphosphate. Dimethylallyl diphosphate + ATP <=> Isopentenyladenosine-5'-triphosphate + Diphosphate (R08051, EC 2.5.1.112). Catalysed by adenylate dimethylallyltransferase (cytokinin synthase): 113852975, 113862126, 113870345, 113873555, 113873643, 113874653.
* Isopentenyladenosine-5'-triphosphate => trans-Zeatin riboside triphosphate. Isopentenyladenosine-5'-triphosphate + [Reduced NADPH---hemoprotein reductase] + Oxygen <=> trans-Zeatin riboside triphosphate + [Oxidized NADPH---hemoprotein reductase] + H2O (R08053). Catalysed by cytokinin trans-hydroxylase: 113863569, 113868068.
* Isopentenyladenosine-5'-diphosphate => trans-Zeatin riboside diphosphate. Isopentenyladenosine-5'-diphosphate + [Reduced NADPH---hemoprotein reductase] + Oxygen <=> trans-Zeatin riboside diphosphate + [Oxidized NADPH---hemoprotein reductase] + H2O (R08054). Catalysed by cytokinin trans-hydroxylase: 113863569, 113868068.
* Dimethylallyl diphosphate + ADP => Isopentenyladenosine-5'-diphosphate. Dimethylallyl diphosphate + ADP <=> Isopentenyladenosine-5'-diphosphate + Diphosphate (R08052, EC 2.5.1.112). Catalysed by adenylate dimethylallyltransferase (cytokinin synthase): 113852975, 113862126, 113870345, 113873555, 113873643, 113874653.
